Organism: Oryza sativa ssp. japonica
Source: MapMan bin assignment (PLAZA 5.0)

Scaffold component GANP/SAC3 (2):
LOC9270017 LOC4327459

Component PCID2/Thp1 (1):
LOC4346949

Centrin component (2):
- LOC4343922 (probable calcium-binding protein CML13)
- LOC4348517 (probable calcium-binding protein CML8)

Component DSS1/Sem1 (1):
LOC4325173

MapMan bin: RNA processing > messenger ribonucleoparticle (mRNP) export > TREX-2 mRNP trafficking complex
Identifier: 16.10.2
Parent bin: RNA processing > messenger ribonucleoparticle (mRNP) export
Child terms with annotated genes: RNA processing > messenger ribonucleoparticle (mRNP) export > TREX-2 mRNP trafficking complex > scaffold component GANP/SAC3 (2); RNA processing > messenger ribonucleoparticle (mRNP) export > TREX-2 mRNP trafficking complex > component PCID2/Thp1 (1); RNA processing > messenger ribonucleoparticle (mRNP) export > TREX-2 mRNP trafficking complex > centrin component CEN1/2 (2); RNA processing > messenger ribonucleoparticle (mRNP) export > TREX-2 mRNP trafficking complex > component DSS1/Sem1 (1)
